Menaquinone biosynthesis in Micromonospora eburnea

Class: Quinol/quinone metabolism. Proteins placed by automatic annotation (unreviewed entries).

Sub-pathway: menaquinol from 1,4-dihydroxy-2-naphthoate
Step 2 of 2: demethylmenaquinone methyltransferase (EC 2.1.1.163). Genes: menG (GA0070604_0313, A0A1C6TRK0)
  a 2-demethylmenaquinol + S-adenosyl-L-methionine = a menaquinol + S-adenosyl-L-homocysteine + H(+) [RHEA:42640]

Not placed at a step:
Member: futalosine hydrolase (EC 3.2.2.26). Genes: mqnB (GA0070604_0414, A0A1C6TRP3)
  futalosine + H2O = dehypoxanthine futalosine + hypoxanthine [RHEA:25904]
Member: aminodeoxyfutalosine synthase (EC 2.5.1.120). Genes: mqnE (GA0070604_0284, A0A1C6TRF4)
  3-[(1-carboxyvinyl)-oxy]benzoate + S-adenosyl-L-methionine + H2O = 6-amino-6-deoxyfutalosine + hydrogencarbonate + L-methionine + H(+) [RHEA:33075]
Member: cyclic dehypoxanthinyl futalosine synthase (EC 1.21.98.1). Genes: mqnC (GA0070604_0312, A0A1C6TR59)
  dehypoxanthine futalosine + S-adenosyl-L-methionine = cyclic dehypoxanthinylfutalosinate + 5'-deoxyadenosine + L-methionine + H(+) [RHEA:33083]
Member: 5,8-dihydroxy-2-naphthoate synthase (EC 4.1.99.29). Genes: mqnD (GA0070604_0412, A0A1C6TRR9)
  cyclic dehypoxanthinylfutalosinate = 1,4-dihydroxy-6-naphthoate + dihydroxyacetone [RHEA:33087]
Member: chorismate dehydratase (EC 4.2.1.151). Genes: mqnA (GA0070604_0302, A0A1C6TRI2)
  chorismate = 3-[(1-carboxyvinyl)-oxy]benzoate + H2O [RHEA:40051]
